Glyoxylate and dicarboxylate metabolism in Mycobacterium tusciae DSM 44153
Subsystem of EMBL GEMs Mycobacterium tusciae DSM 44153, a genome-scale metabolic model of Mycobacterium tusciae DSM 44153. It holds 3 reactions and 5 genes.
The model file names no subsystems; reactions are grouped by the subsystem or pathway that their identifiers have in BiGG, VMH, KEGG or MetaCyc, so a group may be only a fragment of its pathway.

1. Glycolate oxidase (GLYCTO1), EC 1.1.3.15
   Glycolate + O2 -> Glyoxylate + Hydrogen peroxide  (cytosol)
   Genes: WP_083123858.1 or WP_083125362.1

2. Glyoxylate oxidase (GLXO1)
   Glyoxylate + H2O + NAD+ -> 2 H+ + NADH + Oxalate  (cytosol)
   Genes: WP_083125522.1 or WP_083126255.1

3. Glyoxylate dehydrogenase (GLXO3r), EC 1.2.3.5
   Glyoxylate + H2O + O2 -> H+ + Hydrogen peroxide + Oxalate  (cytosol)
   Genes: WP_083125926.1